Organism: Methylocella tundrae. Proteins placed by automatic annotation (unreviewed entries).

Member: tRNA (guanine(46)-N(7))-methyltransferase (EC 2.1.1.33). Genes: trmB (MPC4_10296, A0A8B6M0K5)
  guanosine(46) in tRNA + S-adenosyl-L-methionine = N(7)-methylguanosine(46) in tRNA + S-adenosyl-L-homocysteine [RHEA:42708]

Pathway: N(7)-methylguanine-tRNA biosynthesis (trna modification) in Methylocella tundrae.
